A KEGG organism pathway
Organism: Actinocatenispora sera (Prokaryotes > Bacteria > Actinomycetota > Actinocatenispora)
The steps and any description are KEGG's general ones. This genome's genes are matched to them by orthology.

Reactions
* 1D-myo-Inositol 3-phosphate => myo-Inositol. 1D-myo-Inositol 3-phosphate + H2O <=> myo-Inositol + Orthophosphate (R01187, EC 3.1.3.25). Catalysed by myo-inositol-1(or 4)-monophosphatase: Asera_03350, Asera_24680, suhB (Asera_39730).
* 1-Phosphatidyl-D-myo-inositol => Inositol 1-phosphate. 1-Phosphatidyl-D-myo-inositol + H2O <=> Inositol 1-phosphate + 1,2-Diacyl-sn-glycerol (R03332, EC 3.1.4.3). Catalysed by phospholipase C: plcC_1 (Asera_44300), plcC_2 (Asera_47610).
* Inositol 1-phosphate => myo-Inositol. Inositol 1-phosphate + H2O <=> myo-Inositol + Orthophosphate (R01185, EC 3.1.3.25). Catalysed by myo-inositol-1(or 4)-monophosphatase: Asera_03350, Asera_24680, suhB.
* myo-Inositol <=> 2,4,6/3,5-Pentahydroxycyclohexanone. myo-Inositol + NAD+ <=> 2,4,6/3,5-Pentahydroxycyclohexanone + NADH + H+ (R01183, EC 1.1.1.18). Catalysed by myo-inositol 2-dehydrogenase / D-chiro-inositol 1-dehydrogenase: iolG (Asera_40530).
* 2,4,6/3,5-Pentahydroxycyclohexanone <=> 3D-3,5/4-Trihydroxycyclohexane-1,2-dione. 2,4,6/3,5-Pentahydroxycyclohexanone <=> 3D-3,5/4-Trihydroxycyclohexane-1,2-dione + H2O (R02782, EC 4.2.1.44). Catalysed by inosose dehydratase: Asera_40520.
* 3D-3,5/4-Trihydroxycyclohexane-1,2-dione => 5-Deoxy-D-glucuronate. 3D-3,5/4-Trihydroxycyclohexane-1,2-dione + H2O <=> 5-Deoxy-D-glucuronate (R08603, EC 3.7.1.22). Catalysed by 3D-(3,5/4)-trihydroxycyclohexane-1,2-dione acylhydrolase (decyclizing): Asera_40480.
* 5-Deoxy-D-glucuronate <=> 2-Deoxy-5-keto-D-gluconic acid (R08503, EC 5.3.1.30). Catalysed by 5-deoxy-glucuronate isomerase: Asera_40490.
* 2-Deoxy-5-keto-D-gluconic acid => 2-Deoxy-5-keto-D-gluconic acid 6-phosphate. 2-Deoxy-5-keto-D-gluconic acid + ATP <=> 2-Deoxy-5-keto-D-gluconic acid 6-phosphate + ADP (R05661, EC 2.7.1.92). Catalysed by 5-dehydro-2-deoxygluconokinase: Asera_40510.
* 3-Oxopropanoate => Acetyl-CoA. 3-Oxopropanoate + CoA + NAD+ <=> Acetyl-CoA + CO2 + NADH + H+ (R00705, EC 1.2.1.18, 1.2.1.27). Catalysed by malonate-semialdehyde dehydrogenase (acetylating) / methylmalonate-semialdehyde dehydrogenase: mmsA (Asera_40470).
* 3-Oxopropanoate => Acetyl-CoA. 3-Oxopropanoate + CoA + NADP+ <=> Acetyl-CoA + CO2 + NADPH + H+ (R00706, EC 1.2.1.18). Catalysed by malonate-semialdehyde dehydrogenase (acetylating) / methylmalonate-semialdehyde dehydrogenase: mmsA.
* Glycerone phosphate => D-Glyceraldehyde 3-phosphate. D-Glyceraldehyde 3-phosphate <=> Glycerone phosphate (R01015, EC 5.3.1.1). Catalysed by triosephosphate isomerase (TIM): tpiA (Asera_48960).
* 1D-myo-Inositol 3-phosphate => 1-Phosphatidyl-1D-myo-inositol 3-phosphate. 1D-myo-Inositol 3-phosphate + CDP-diacylglycerol <=> 1-Phosphatidyl-1D-myo-inositol 3-phosphate + CMP (R13328, EC 2.7.8.-). Catalysed by phosphatidylinositol phosphate synthase: Asera_47270.
* myo-Inositol 4-phosphate => myo-Inositol. myo-Inositol 4-phosphate + H2O <=> myo-Inositol + Orthophosphate (R01186, EC 3.1.3.25). Catalysed by myo-inositol-1(or 4)-monophosphatase: Asera_03350, Asera_24680, suhB.
* D-Glucose 6-phosphate <=> 1D-myo-Inositol 3-phosphate (R07324, EC 5.5.1.4). Catalysed by myo-inositol-1-phosphate synthase: Asera_11290.
* 1D-chiro-Inositol <=> 1-Keto-D-chiro-inositol. 1D-chiro-Inositol + NAD+ <=> 1-Keto-D-chiro-inositol + NADH + H+ (R09951, EC 1.1.1.369). Catalysed by myo-inositol 2-dehydrogenase / D-chiro-inositol 1-dehydrogenase: iolG.

Other genes on the map
* Asera_33150: hypothetical protein [K21302; EC 3.1.3.64]
* Asera_33170: acid phosphatase [K21302; EC 3.1.3.64]

Name of this pathway: Inositol phosphate metabolism - Actinocatenispora sera
KEGG pathway aser00562
Class: Metabolism > Carbohydrate metabolism
